Thiamine diphosphate biosynthesis in Anaeroplasma bactoclasticum

Class: Cofactor biosynthesis. Proteins placed by automatic annotation (unreviewed entries).

Member: tRNA uracil 4-sulfurtransferase (EC 2.8.1.4). Genes: thiI (EI71_01819, A0A397R3W5)
  [ThiI sulfur-carrier protein]-S-sulfanyl-L-cysteine + a uridine in tRNA + 2 reduced [2Fe-2S]-[ferredoxin] + ATP + H(+) = [ThiI sulfur-carrier protein]-L-cysteine + a 4-thiouridine in tRNA + 2 oxidized [2Fe-2S]-[ferredoxin] + AMP + diphosphate [RHEA:24176]
  [ThiS sulfur-carrier protein]-C-terminal Gly-Gly-AMP + S-sulfanyl-L-cysteinyl-[cysteine desulfurase] + AH2 = [ThiS sulfur-carrier protein]-C-terminal-Gly-aminoethanethioate + L-cysteinyl-[cysteine desulfurase] + A + AMP + 2 H(+) [RHEA:43340]
